Pathway: Protein export - Kosakonia radicincitans
KEGG pathway krd03060
Organism: Kosakonia radicincitans (Prokaryotes > Bacteria > Enterobacteria > Kosakonia)
Genes are placed on KEGG's reference pathway by orthology. The organism may not use every step.
Class: Genetic Information Processing > Folding, sorting and degradation

Genes:
- secY (A3780_22560): preprotein translocase subunit SecY [K03076]
- secE (A3780_25905): preprotein translocase subunit SecE [K03073]
- secG (A3780_22020): preprotein translocase subunit SecG [K03075]
- secD (A3780_04330): preprotein translocase subunit SecD [K03072]
- A3780_04335: preprotein translocase subunit SecF [K03074]
- yajC (A3780_04325): preprotein translocase subunit YajC [K03210]
- A3780_24685: membrane protein insertase YidC [K03217]
- secA (A3780_02755): preprotein translocase subunit SecA [K03070; EC 7.4.2.8]
- A3780_24070: protein-export chaperone SecB [K03071]
- A3780_02750: SecA regulator SecM [K13301]
- A3780_17685: signal recognition particle protein [K03106; EC 3.6.5.4]
- ffs (A3780_04670): signal recognition particle sRNA small type [K01983]
- A3780_23245: signal recognition particle-docking protein FtsY [K03110]
- A3780_25770: preprotein translocase subunit TatA [K03116]
- A3780_25775: sec-independent translocase [K03117]
- A3780_25780: twin-arginine protein translocation system subunit TatC [K03118]
- tatE (A3780_06325): preprotein translocase subunit SecE [K03425]
- A3780_17360: S26 family signal peptidase [K03100; EC 3.4.21.89]
- lspA (A3780_02440): signal peptidase II [K03101; EC 3.4.23.36]
